Pathway: Arginine biosynthesis - Cherax quadricarinatus (Australian red claw crayfish)
KEGG pathway cqd00220
Organism: Cherax quadricarinatus (Australian red claw crayfish) (Eukaryotes > Animals > other Arthropods > Crustaceans)
Genes are placed on KEGG's reference pathway by orthology. The organism may not use every step.
Class: Metabolism > Amino acid metabolism

Urea cycle (module M00029, partly present):
(1) Ammonia => Carbamoyl phosphate. Reaction R00149. No gene is listed for this step.
(2) Carbamoyl phosphate + L-Ornithine => L-Citrulline. Reaction R01398. No gene is listed for this step.
(3) L-Citrulline + L-Aspartate => N-(L-Arginino)succinate. ATP + L-Citrulline + L-Aspartate <=> AMP + Diphosphate + N-(L-Arginino)succinate (R01954, EC 6.3.4.5). Catalysed by argininosuccinate synthase: Ass (128705003).
(4) N-(L-Arginino)succinate => L-Arginine + Fumarate. N-(L-Arginino)succinate <=> Fumarate + L-Arginine (R01086, EC 4.3.2.1). Catalysed by argininosuccinate lyase: Argl (128696890).
(5) L-Arginine => L-Ornithine + Urea. L-Arginine + H2O <=> L-Ornithine + Urea (R00551, EC 3.5.3.1). Catalysed by arginase: 128690308.

Further reactions:
  Ammonia => L-Glutamine. ATP + L-Glutamate + Ammonia <=> ADP + Orthophosphate + L-Glutamine (R00253, EC 6.3.1.2). Catalysed by glutamine synthetase: 128688391, 128688399, 128688416, 138850935.
  N-Acetylornithine => L-Ornithine. N-Acetylornithine + H2O <=> Acetate + L-Ornithine (R00669, EC 3.5.1.14). Catalysed by aminoacylase: 128697092, 128705498, 138854467.
  L-Glutamate <=> Ammonia. L-Glutamate + NAD+ + H2O <=> 2-Oxoglutarate + Ammonia + NADH + H+ (R00243, EC 1.4.1.3). Catalysed by glutamate dehydrogenase (NAD(P)+): Gdh (128696808).
  L-Glutamate <=> Ammonia. L-Glutamate + NADP+ + H2O <=> 2-Oxoglutarate + Ammonia + NADPH + H+ (R00248, EC 1.4.1.3). Catalysed by glutamate dehydrogenase (NAD(P)+): Gdh.
  L-Arginine <=> L-Citrulline. 2 L-Arginine + 4 Oxygen + 3 NADPH + 3 H+ <=> 2 Nitric oxide + 2 L-Citrulline + 3 NADP+ + 4 H2O (R00557, EC 1.14.13.39). Catalysed by nitric-oxide synthase, brain: 128693791, Nos (128696545).
  2-Oxoglutarate => L-Glutamate. L-Alanine + 2-Oxoglutarate <=> Pyruvate + L-Glutamate (R00258, EC 2.6.1.2). Catalysed by alanine transaminase: 128692641.
  2-Oxoglutarate => L-Glutamate. L-Aspartate + 2-Oxoglutarate <=> Oxaloacetate + L-Glutamate (R00355, EC 2.6.1.1). Catalysed by aspartate aminotransferase, cytoplasmic: Got1 (128685752).
